# Vesicle trafficking > endocytic trafficking > Retromer-mediated protein recycling > BLOC-1 regulatory complex > component BLOS1

Organism: Vanilla planifolia
Source: MapMan bin assignment (PLAZA 5.0)

Genes assigned to this bin (1):
- HPP92_009016

Identifier: 22.4.2.4.1
Parent bin: Vesicle trafficking > endocytic trafficking > Retromer-mediated protein recycling > BLOC-1 regulatory complex
